A KEGG organism pathway
Organism: Amycolatopsis mongoliensis (Prokaryotes > Bacteria > Actinomycetota > Amycolatopsis)
Projected from a reference pathway through KEGG orthologs, so not all of it need apply to this organism.

[Reaction sequence 1]
(1) Sulfate <=> Adenylyl sulfate. ATP + Sulfate <=> Diphosphate + Adenylyl sulfate (R00529, EC 2.7.7.4). Catalysed by bifunctional enzyme CysN/CysC: cysC (QRX60_28110); sulfate adenylyltransferase subunit 1: QRX60_50005; sulfate adenylyltransferase subunit 2: cysD (QRX60_28115), cysD (QRX60_50000).
(2) Adenylyl sulfate => 3'-Phosphoadenylyl sulfate. ATP + Adenylyl sulfate <=> ADP + 3'-Phosphoadenylyl sulfate (R00509, EC 2.7.1.25). Catalysed by bifunctional enzyme CysN/CysC: cysC.
(3) 3'-Phosphoadenylyl sulfate => Sulfite. Thioredoxin + 3'-Phosphoadenylyl sulfate <=> Thioredoxin disulfide + Sulfite + Adenosine 3',5'-bisphosphate (R02021, EC 1.8.4.8). Catalysed by phosphoadenosine phosphosulfate reductase: QRX60_49995.
(4) Sulfite <=> Hydrogen sulfide. Hydrogen sulfide + 6 Oxidized ferredoxin + 3 H2O <=> Sulfite + 6 Reduced ferredoxin + 6 H+ (R00859, EC 1.8.7.1). Catalysed by sulfite reductase (ferredoxin): QRX60_49985.

[Further reactions]
- 3-(Methylthio)acryloyl-CoA => Methanethiol + Acetaldehyde. 3-(Methylthio)acryloyl-CoA + 2 H2O <=> Acetaldehyde + Methanethiol + CoA + CO2 (R10936, EC 4.2.1.155). Catalysed by (methylthio)acryloyl-CoA hydratase: QRX60_32475.
- O-Succinyl-L-homoserine + Hydrogen sulfide => Succinate + L-Homocysteine. O-Succinyl-L-homoserine + Hydrogen sulfide <=> L-Homocysteine + Succinate (R01288, EC 2.5.1.48). Catalysed by cystathionine gamma-synthase: QRX60_11180, QRX60_18850.
- Hydrogen sulfide => Polysulfide. n Hydrogen sulfide + n Quinone <=> Polysulfide + n Hydroquinone (R10152, EC 1.8.5.4). Catalysed by sulfide:quinone oxidoreductase: QRX60_23160, QRX60_23210, QRX60_41125.
- Thiosulfate => Sulfite. Thiosulfate + Cyanide ion <=> Sulfite + Thiocyanate (R01931, EC 2.8.1.1). Catalysed by thiosulfate/3-mercaptopyruvate sulfurtransferase: QRX60_13445, QRX60_25810.
- L-Homoserine => O-Succinyl-L-homoserine. Succinyl-CoA + L-Homoserine <=> CoA + O-Succinyl-L-homoserine (R01777, EC 2.3.1.46). Catalysed by homoserine O-acetyltransferase/O-succinyltransferase: QRX60_19805.
- Taurine => Sulfite. Taurine + 2-Oxoglutarate + Oxygen <=> Sulfite + Aminoacetaldehyde + Succinate + CO2 (R05320, EC 1.14.11.17). Catalysed by taurine dioxygenase: QRX60_13770.
- Alkanesulfonate => Sulfite. Alkanesulfonate + Reduced FMN + Oxygen <=> Aldehyde + FMN + Sulfite + H2O (R07210, EC 1.14.14.5). Catalysed by FMN reductase: QRX60_04735, QRX60_14180; alkanesulfonate monooxygenase: QRX60_12905, QRX60_39150.
- Dimethyl sulfone => Methanesulfonic acid. Dimethyl sulfone + 2 Reduced FMN + 2 Oxygen <=> Methanesulfonic acid + Formaldehyde + 2 FMN + 2 H2O (R10203, EC 1.14.14.35). Catalysed by dimethylsulfone monooxygenase: sfnG (QRX60_05435).
- Methanesulfonic acid => Sulfite. Methanesulfonic acid + Reduced FMN + Oxygen <=> FMN + Sulfite + H2O + Formaldehyde (R10206, EC 1.14.14.34, 1.14.14.5). Catalysed by FMN reductase: QRX60_04735, QRX60_14180; alkanesulfonate monooxygenase: QRX60_12905, QRX60_39150.

[Other genes on the map]
- QRX60_03105: ABC transporter substrate-binding protein [K15553]
- QRX60_10050: ABC transporter substrate-binding protein [K15553]
- QRX60_32095: ABC transporter substrate-binding protein [K15553]
- QRX60_39155: ABC transporter substrate-binding protein [K15553]
- QRX60_03095: ABC transporter permease [K15554]
- QRX60_10055: ABC transporter permease [K15554]
- QRX60_39165: ABC transporter permease [K15554]
- QRX60_03100: ABC transporter ATP-binding protein [K15555; EC 7.6.2.14]
- QRX60_10060: ABC transporter ATP-binding protein [K15555; EC 7.6.2.14]
- QRX60_32090: ABC transporter ATP-binding protein [K15555; EC 7.6.2.14]
- QRX60_39160: ABC transporter ATP-binding protein [K15555; EC 7.6.2.14]

The pathway described above: Sulfur metabolism - Amycolatopsis mongoliensis
KEGG pathway amog00920
Class: Metabolism > Energy metabolism

[Modules complete in this genome]
- Assimilatory sulfate reduction, sulfate => H2S (M00176)
